# Cell wall organisation > cutin and suberin > export > cuticular lipid exporter (PEC1)

Organism: Vaccinium macrocarpon
Source: MapMan bin assignment (PLAZA 5.0)

Genes assigned to this bin (1):
- vmacro05223

Identifier: 21.9.4.3
Parent bin: Cell wall organisation > cutin and suberin > export
